L-valine biosynthesis in Lactobacillus ultunensis DSM 16047

Class: Amino-acid biosynthesis. Proteins placed by automatic annotation (unreviewed entries).

Sub-pathway: L-valine from pyruvate
Step 4 of 4: branched-chain-amino-acid transaminase (EC 2.6.1.42). Genes: ilvE (HMPREF0548_0812, C2EMB6)
  L-valine + 2-oxoglutarate = 3-methyl-2-oxobutanoate + L-glutamate [RHEA:24813]
  L-leucine + 2-oxoglutarate = 4-methyl-2-oxopentanoate + L-glutamate [RHEA:18321]
  L-isoleucine + 2-oxoglutarate = (S)-3-methyl-2-oxopentanoate + L-glutamate [RHEA:24801]
